Organism: Populus trichocarpa
Source: MapMan bin assignment (PLAZA 5.0)

Genes assigned to this bin (3):
- LOC7462528 (transcription initiation factor IIB-2)
- LOC7473606 (transcription initiation factor IIB-2)
- LOC7484022 (transcription initiation factor IIB-2)

MapMan bin: RNA biosynthesis > RNA polymerase II-dependent transcription > transcription initiation > basal transcription factor (TFIIb)
Identifier: 15.3.3.2
Parent bin: RNA biosynthesis > RNA polymerase II-dependent transcription > transcription initiation
